Protein lipoylation via endogenous pathway in Streptomyces antioxidans

Class: Protein modification. Proteins placed by automatic annotation (unreviewed entries).

Sub-pathway: protein N(6)-(lipoyl)lysine from octanoyl-[acyl-carrier-protein]
Step 1 of 2: lipoyl(octanoyl) transferase (EC 2.3.1.181). Genes: lipB (VT50_0220530, A0A1V4D374)
  octanoyl-[ACP] + L-lysyl-[protein] = N(6)-octanoyl-L-lysyl-[protein] + holo-[ACP] + H(+) [RHEA:17665]
Step 2 of 2: lipoyl synthase (EC 2.8.1.8). Genes: lipA (VT50_0220535, A0A1V4D2E9)
  [[Fe-S] cluster scaffold protein carrying a second [4Fe-4S](2+) cluster] + N(6)-octanoyl-L-lysyl-[protein] + 2 oxidized [2Fe-2S]-[ferredoxin] + 2 S-adenosyl-L-methionine + 4 H(+) = [[Fe-S] cluster scaffold protein] + N(6)-[(R)-dihydrolipoyl]-L-lysyl-[protein] + 4 Fe(3+) + 2 hydrogen sulfide + 2 5'-deoxyadenosine + 2 L-methionine + 2 reduced [2Fe-2S]-[ferredoxin] [RHEA:16585]
